A KEGG organism pathway
Organism: Streptococcus ruminicola (Prokaryotes > Bacteria > Bacilli > Streptococcus)
Genes are placed on KEGG's reference pathway by orthology. The organism may not use every step.

Genes
  recJ (GPZ88_07800): single-stranded-DNA-specific exonuclease RecJ [K07462; EC 3.1.-.-]
  ssb (GPZ88_00835): single-stranded DNA-binding protein [K03111]
  ssb (GPZ88_02890): single-stranded DNA-binding protein [K03111]
  GPZ88_05115: single-stranded DNA-binding protein [K03111]
  ssb (GPZ88_10210): single-stranded DNA-binding protein [K03111]
  recF (GPZ88_04265): DNA replication/repair protein RecF [K03629]
  recO (GPZ88_04600): DNA repair protein RecO [K03584]
  recR (GPZ88_07280): recombination protein RecR [K06187]
  recA (GPZ88_03920): recombinase RecA [K03553]
  polA (GPZ88_03705): DNA polymerase I [K02335; EC 2.7.7.7]
  ruvA (GPZ88_03940): Holliday junction branch migration protein RuvA [K03550]
  ruvB (GPZ88_04685): Holliday junction branch migration DNA helicase RuvB [K03551; EC 5.6.2.4]
  recG (GPZ88_02770): ATP-dependent DNA helicase RecG [K03655; EC 5.6.2.4]
  GPZ88_03015: ATP-dependent RecD-like DNA helicase [K03581; EC 3.1.11.5]
  GPZ88_08355: DNA polymerase III subunit alpha [K02337; EC 2.7.7.7]
  GPZ88_05645: PolC-type DNA polymerase III [K03763; EC 2.7.7.7]
  dnaN (GPZ88_04335): DNA polymerase III subunit beta [K02338; EC 2.7.7.7]
  dnaX (GPZ88_07600): DNA polymerase III subunit gamma/tau [K02343; EC 2.7.7.7]
  GPZ88_07350: DNA polymerase III subunit delta [K02340; EC 2.7.7.7]
  GPZ88_02165: DNA polymerase III subunit delta' [K02341; EC 2.7.7.7]
  GPZ88_03110: 3'-5' exonuclease [K02342; EC 2.7.7.7]
  GPZ88_06635: primosomal protein N' [K04066; EC 5.6.2.4]

This pathway is Homologous recombination - Streptococcus ruminicola.
KEGG pathway srum03440
Class: Genetic Information Processing > Replication and repair
